L-serine biosynthesis in Plasmodiophora brassicae

Class: Amino-acid biosynthesis. Proteins placed by automatic annotation (unreviewed entries).

Sub-pathway: L-serine from 3-phospho-D-glycerate
Step 2 of 3: phosphoserine transaminase (EC 2.6.1.52). Genes: PBRA_006910 (A0A0G4IUM5)
  O-phospho-L-serine + 2-oxoglutarate = 3-phosphooxypyruvate + L-glutamate [RHEA:14329]
  4-(phosphooxy)-L-threonine + 2-oxoglutarate = (R)-3-hydroxy-2-oxo-4-phosphooxybutanoate + L-glutamate [RHEA:16573]
